Pathway: Integrated stress response (ISR) signaling pathway - Gulosibacter molinativorax
KEGG pathway gmn04156
Organism: Gulosibacter molinativorax (Prokaryotes > Bacteria > Actinomycetota > Gulosibacter)
The steps and any description are KEGG's general ones. This genome's genes are matched to them by orthology.
Class: Cellular Processes > Cell growth and death

[Genes]
  trnM (GMOLON4_1033): tRNA-Met [K14230]
  trnM (GMOLON4_1289): tRNA-Met [K14230]
  trnM (GMOLON4_2754): tRNA-Met [K14230]
  dnaK (GMOLON4_2547): Chaperone protein DnaK [K04043]
  groL (GMOLON4_3224): 60 kDa chaperonin [K04077; EC 5.6.1.7]
